One subsystem of 9785 (GEMsforTrophicLevels), a genome-scale metabolic model of Loxodonta africana: 4114 reactions and 590 genes (part 5 of 19).

- chloride [extracellular] + 2 iodide [cytosol] -> chloride [cytosol] + 2 iodide [extracellular]. HMR_8671, encoded by SLC26A4.
- iodide [extracellular] + Na+ [extracellular] -> iodide [cytosol] + Na+ [cytosol]. HMR 6989, encoded by SLC5A5.
- iodide [cytosol] -> iodide [extracellular]. HMR_7739, encoded by SLC5A8.
- iodide [extracellular] + 2 Na+ [extracellular] -> iodide [cytosol] + 2 Na+ [cytosol]. HMR_8924, encoded by SLC5A5.
- iodide [cytosol] <-> iodide [endoplasmic reticulum]. HMR_6990, no gene assigned.
- alanine [extracellular] + chloride [extracellular] + 2 Na+ [extracellular] -> alanine [cytosol] + chloride [cytosol] + 2 Na+ [cytosol]. HMR_9591, encoded by SLC6A9.
- alanine [cytosol] + glycine [extracellular] <-> alanine [extracellular] + glycine [cytosol]. HMR_5458, encoded by SLC7A5 or SLC3A2. PMID 14770309, 14770310.
- alanine [extracellular] -> alanine [cytosol]. HMR_5077, encoded by (SLC7A8 and SLC3A2) or SLC7A2 or SLC7A3 or SLC7A7 or SLC36A1 or SLC7A5 or SLC43A1 or SLC43A2 or SLC7A1. PMID 12930836, 16288981, 911815, 10049700, 10574970, 11389679, 11557028, 11564694, 12824232, 14574404.
- alanine [cytosol] + glutamine [extracellular] <-> alanine [extracellular] + glutamine [cytosol]. HMR_5473, encoded by SLC7A5 or SLC3A2. PMID 14770309, 14770310.
- alanine [extracellular] + Na+ [extracellular] -> alanine [cytosol] + Na+ [cytosol]. HMR_5305, encoded by SLC1A5 or SLC7A2 or SLC7A3 or SLC38A1 or SLC6A19 or SLC6A15 or SLC38A2 or SLC38A4 or SLC7A1 or SLC1A4. PMID 12845534, 10823827, 11452978, 15632147.
- alanine [cytosol] + serine [extracellular] <-> alanine [extracellular] + serine [cytosol]. HMR_5474, encoded by SLC7A5. PMID 14770309, 14770310.
- alanine [extracellular] + H+ [cytosol] + 2 Na+ [extracellular] -> alanine [cytosol] + H+ [extracellular] + 2 Na+ [cytosol]. HMR_5307, encoded by SLC38A3 or ENSLAFG00000030834.
- alanine [cytosol] + methionine [extracellular] <-> alanine [extracellular] + methionine [cytosol]. HMR_5475, encoded by SLC7A5. PMID 14770309, 14770310.
- alanine [cytosol] + tryptophan [extracellular] <-> alanine [extracellular] + tryptophan [cytosol]. HMR_5476, encoded by SLC7A5. PMID 14770309, 14770310.
- alanine [cytosol] + phenylalanine [extracellular] <-> alanine [extracellular] + phenylalanine [cytosol]. HMR_5477, encoded by SLC7A5. PMID 14770309, 14770310.
- alanine [cytosol] + tyrosine [extracellular] <-> alanine [extracellular] + tyrosine [cytosol]. HMR_5478, encoded by SLC7A5. PMID 14770309, 14770310.
- alanine [cytosol] + cysteine [extracellular] <-> alanine [extracellular] + cysteine [cytosol]. HMR_5479, encoded by SLC7A5. PMID 14770309, 14770310.
- alanine [cytosol] + leucine [extracellular] <-> alanine [extracellular] + leucine [cytosol]. HMR_5480, encoded by SLC7A5. PMID 14770309, 14770310.
- alanine [cytosol] + proline [extracellular] <-> alanine [extracellular] + proline [cytosol]. HMR_5481, encoded by SLC7A5. PMID 14770309, 14770310.
- alanine [cytosol] + asparagine [extracellular] <-> alanine [extracellular] + asparagine [cytosol]. HMR_5482, encoded by SLC7A5. PMID 14770309, 14770310.
- alanine [cytosol] + valine [extracellular] <-> alanine [extracellular] + valine [cytosol]. HMR_5483, encoded by SLC7A5. PMID 14770309, 14770310.
- alanine [cytosol] + threonine [extracellular] <-> alanine [extracellular] + threonine [cytosol]. HMR_5484, encoded by SLC7A5. PMID 14770309, 14770310.
- alanine [cytosol] + homoserine [extracellular] <-> alanine [extracellular] + homoserine [cytosol]. HMR_5485, encoded by SLC7A5. PMID 14770309, 14770310.
- alanine [cytosol] + isoleucine [extracellular] <-> alanine [extracellular] + isoleucine [cytosol]. HMR_5486, encoded by SLC7A5. PMID 14770309, 14770310.
- alanine [extracellular] + glycine [cytosol] + Na+ [extracellular] -> alanine [cytosol] + glycine [extracellular] + Na+ [cytosol]. HMR_5602, encoded by SLC7A6 or SLC7A5. PMID 14770309, 14770310.
- alanine [cytosol] + glycine [extracellular] + Na+ [extracellular] -> alanine [extracellular] + glycine [cytosol] + Na+ [cytosol]. HMR_5587, encoded by SLC7A6 or SLC7A5. PMID 14770309, 14770310.
- alanine [extracellular] + glutamine [cytosol] + Na+ [extracellular] -> alanine [cytosol] + glutamine [extracellular] + Na+ [cytosol]. HMR_5603, encoded by SLC1A5 or SLC7A6. PMID 14770309, 14770310.
- alanine [cytosol] + glutamine [extracellular] + Na+ [extracellular] -> alanine [extracellular] + glutamine [cytosol] + Na+ [cytosol]. HMR_5618, encoded by SLC1A5 or SLC7A6. PMID 14770309, 14770310.
- alanine [extracellular] + Na+ [extracellular] + serine [cytosol] -> alanine [cytosol] + Na+ [cytosol] + serine [extracellular]. HMR_5604, encoded by SLC1A5 or SLC7A6 or SLC1A4. PMID 14770309, 14770310.
- alanine [cytosol] + Na+ [extracellular] + serine [extracellular] -> alanine [extracellular] + Na+ [cytosol] + serine [cytosol]. HMR_5633, encoded by SLC1A5 or SLC7A6 or SLC1A4. PMID 14770309, 14770310.
- alanine [extracellular] + methionine [cytosol] + Na+ [extracellular] -> alanine [cytosol] + methionine [extracellular] + Na+ [cytosol]. HMR_5605, encoded by SLC7A6 or SLC7A5. PMID 14770309, 14770310.
- alanine [cytosol] + methionine [extracellular] + Na+ [extracellular] -> alanine [extracellular] + methionine [cytosol] + Na+ [cytosol]. HMR_5648, encoded by SLC7A6 or SLC7A5. PMID 14770309, 14770310.
- alanine [extracellular] + Na+ [extracellular] + tryptophan [cytosol] -> alanine [cytosol] + Na+ [cytosol] + tryptophan [extracellular]. HMR_5606, encoded by SLC7A6 or SLC7A5. PMID 14770309, 14770310.
- alanine [cytosol] + Na+ [extracellular] + tryptophan [extracellular] -> alanine [extracellular] + Na+ [cytosol] + tryptophan [cytosol]. HMR_5663, encoded by SLC7A6 or SLC7A5. PMID 14770309, 14770310.
- alanine [extracellular] + Na+ [extracellular] + phenylalanine [cytosol] -> alanine [cytosol] + Na+ [cytosol] + phenylalanine [extracellular]. HMR_5607, encoded by SLC7A6 or SLC7A5. PMID 14770309, 14770310.
- alanine [cytosol] + Na+ [extracellular] + phenylalanine [extracellular] -> alanine [extracellular] + Na+ [cytosol] + phenylalanine [cytosol]. HMR_5678, encoded by SLC7A6. PMID 14770309, 14770310.
- alanine [extracellular] + Na+ [extracellular] + tyrosine [cytosol] -> alanine [cytosol] + Na+ [cytosol] + tyrosine [extracellular]. HMR_5608, encoded by SLC7A6 or SLC7A5. PMID 14770309, 14770310.
- alanine [cytosol] + Na+ [extracellular] + tyrosine [extracellular] -> alanine [extracellular] + Na+ [cytosol] + tyrosine [cytosol]. HMR_5693, encoded by SLC7A6. PMID 14770309, 14770310.
- alanine [extracellular] + cysteine [cytosol] + Na+ [extracellular] -> alanine [cytosol] + cysteine [extracellular] + Na+ [cytosol]. HMR_5609, encoded by SLC1A5 or SLC7A6 or SLC1A4. PMID 14770309, 14770310.
- alanine [cytosol] + cysteine [extracellular] + Na+ [extracellular] -> alanine [extracellular] + cysteine [cytosol] + Na+ [cytosol]. HMR_5708, encoded by SLC1A5 or SLC7A6 or SLC1A4. PMID 14770309, 14770310.
- alanine [extracellular] + leucine [cytosol] + Na+ [extracellular] -> alanine [cytosol] + leucine [extracellular] + Na+ [cytosol]. HMR_5610, encoded by SLC7A6 or SLC7A5. PMID 14770309, 14770310.
- alanine [cytosol] + leucine [extracellular] + Na+ [extracellular] -> alanine [extracellular] + leucine [cytosol] + Na+ [cytosol]. HMR_5723, encoded by SLC7A6. PMID 14770309, 14770310.
- alanine [extracellular] + Na+ [extracellular] + proline [cytosol] -> alanine [cytosol] + Na+ [cytosol] + proline [extracellular]. HMR_5611, encoded by SLC7A6 or SLC7A5. PMID 14770309, 14770310.
- alanine [cytosol] + Na+ [extracellular] + proline [extracellular] -> alanine [extracellular] + Na+ [cytosol] + proline [cytosol]. HMR_5738, encoded by SLC7A6. PMID 14770309, 14770310.
- alanine [extracellular] + asparagine [cytosol] + Na+ [extracellular] -> alanine [cytosol] + asparagine [extracellular] + Na+ [cytosol]. HMR_5612, encoded by SLC1A5 or SLC7A6. PMID 14770309, 14770310.
- alanine [cytosol] + asparagine [extracellular] + Na+ [extracellular] -> alanine [extracellular] + asparagine [cytosol] + Na+ [cytosol]. HMR_5753, encoded by SLC1A5 or SLC7A6. PMID 14770309, 14770310.
- alanine [extracellular] + Na+ [extracellular] + valine [cytosol] -> alanine [cytosol] + Na+ [cytosol] + valine [extracellular]. HMR_5613, encoded by SLC7A6 or SLC7A5. PMID 14770309, 14770310.
- alanine [cytosol] + Na+ [extracellular] + valine [extracellular] -> alanine [extracellular] + Na+ [cytosol] + valine [cytosol]. HMR_5768, encoded by SLC7A6. PMID 14770309, 14770310.
- alanine [extracellular] + Na+ [extracellular] + threonine [cytosol] -> alanine [cytosol] + Na+ [cytosol] + threonine [extracellular]. HMR_5614, encoded by SLC1A5 or SLC7A6 or SLC1A4. PMID 14770309, 14770310.
- alanine [cytosol] + Na+ [extracellular] + threonine [extracellular] -> alanine [extracellular] + Na+ [cytosol] + threonine [cytosol]. HMR_5783, encoded by SLC1A5 or SLC7A6 or SLC1A4. PMID 14770309, 14770310.
- alanine [extracellular] + homoserine [cytosol] + Na+ [extracellular] -> alanine [cytosol] + homoserine [extracellular] + Na+ [cytosol]. HMR_5615, encoded by SLC7A6 or SLC7A5. PMID 14770309, 14770310.
- alanine [cytosol] + homoserine [extracellular] + Na+ [extracellular] -> alanine [extracellular] + homoserine [cytosol] + Na+ [cytosol]. HMR_5798, encoded by SLC7A6. PMID 14770309, 14770310.
- alanine [extracellular] + isoleucine [cytosol] + Na+ [extracellular] -> alanine [cytosol] + isoleucine [extracellular] + Na+ [cytosol]. HMR_5616, encoded by SLC7A6 or SLC7A5. PMID 14770309, 14770310.
- alanine [cytosol] + isoleucine [extracellular] + Na+ [extracellular] -> alanine [extracellular] + isoleucine [cytosol] + Na+ [cytosol]. HMR_5813, encoded by SLC7A6. PMID 14770309, 14770310.
- alanine [extracellular] + lysine [cytosol] + Na+ [extracellular] -> alanine [cytosol] + lysine [extracellular] + Na+ [cytosol]. HMR_5832, encoded by SLC7A6. PMID 14770309, 14770310.
- alanine [cytosol] + lysine [extracellular] -> alanine [extracellular] + lysine [cytosol]. HMR_5908, encoded by SLC7A6 and SLC7A9 and SLC3A1. PMID 14770309, 14770310.
- alanine [extracellular] + arginine [cytosol] + Na+ [extracellular] -> alanine [cytosol] + arginine [extracellular] + Na+ [cytosol]. HMR_5833, encoded by SLC7A6. PMID 14770309, 14770310.
- alanine [cytosol] + arginine [extracellular] -> alanine [extracellular] + arginine [cytosol]. HMR_5924, encoded by SLC7A6 and SLC7A9 and SLC3A1. PMID 14770309, 14770310.
- alanine [extracellular] + Na+ [extracellular] + ornithine [cytosol] -> alanine [cytosol] + Na+ [cytosol] + ornithine [extracellular]. HMR_5834, encoded by SLC7A6. PMID 14770309, 14770310.
- alanine [cytosol] + ornithine [extracellular] -> alanine [extracellular] + ornithine [cytosol]. HMR_5940, encoded by SLC7A6 and SLC7A9 and SLC3A1. PMID 14770309, 14770310.
- alanine [extracellular] + histidine [cytosol] + Na+ [extracellular] -> alanine [cytosol] + histidine [extracellular] + Na+ [cytosol]. HMR_5835, encoded by SLC7A6. PMID 14770309, 14770310.
- alanine [cytosol] + histidine [extracellular] -> alanine [extracellular] + histidine [cytosol]. HMR_5956, encoded by SLC7A6 and SLC7A9 and SLC3A1. PMID 14770309, 14770310.
- alanine [extracellular] + citrulline [cytosol] + Na+ [extracellular] -> alanine [cytosol] + citrulline [extracellular] + Na+ [cytosol]. HMR_5836, encoded by SLC7A6. PMID 14770309, 14770310.
- alanine [cytosol] + citrulline [extracellular] -> alanine [extracellular] + citrulline [cytosol]. HMR_5972, encoded by SLC7A6 and SLC7A9 and SLC3A1. PMID 14770309, 14770310.
- alanine [extracellular] + H+ [extracellular] -> alanine [cytosol] + H+ [cytosol]. HMR_6372, encoded by SLC36A1 or SLC36A2 or SLC36A4. PMID 12748860.
- alanine [cytosol] -> alanine [mitochondria]. HMR_5113, encoded by SFXN1. PMID 30442778.
- alanine [cytosol] <-> alanine [peroxisome]. HMR 4790, no gene assigned.
- alanine [lysosome] + H+ [lysosome] <-> alanine [cytosol] + H+ [cytosol]. L-Alanine Reversible Transport via Proton Symport, Lysosomal, encoded by SLC36A1. PMID 11390972, 11959859.
- alanine [cytosol] + cystine [extracellular] -> alanine [extracellular] + cystine [cytosol]. Transport of L-Cystine in Exchange of L-Alanine by B0, +At Transporter, encoded by SLC7A9 and SLC3A1. PMID 10958334, 19184091, 18195088, 11546643.
- alanine [extracellular] + H+ [cytosol] + Na+ [extracellular] -> alanine [cytosol] + H+ [extracellular] + Na+ [cytosol]. HMR 9605, encoded by ENSLAFG00000030834.
- alanine [extracellular] + arginine [cytosol] + H+ [extracellular] -> alanine [cytosol] + arginine [extracellular] + H+ [cytosol]. Transport of Alanine by Y+Lat1 Or Y+Lat2 with Symporter of H, encoded by (SLC7A6 and SLC3A2) or (SLC7A7 and SLC3A2). PMID 11546643, 18195088.
- arginine [extracellular] -> arginine [cytosol]. HMR_5068, encoded by SLC7A2 or SLC7A3 or SLC38A4 or SLC7A1. PMID 17466261, 7718542, 10049700, 10072483, 10391915, 10574970, 11004451, 11311135, 11389679, 11557028, 11564694, 11742812, 11827462, 12117417, 12824232, 14574404, 14770310, 7690540, 9751058, 9759917, 12883891, 16288981, 1904693, 4424190, 6432599, 9868191, 15465786, 16082501.
- arginine [cytosol] + lysine [extracellular] <-> arginine [extracellular] + lysine [cytosol]. HMR_5578, encoded by SLC7A6 or SLC7A5 or SLC3A2. PMID 14770309, 14770310.
- arginine [cytosol] + ornithine [extracellular] <-> arginine [extracellular] + ornithine [cytosol]. HMR_5582, encoded by SLC7A6 or SLC7A5. PMID 14770309, 14770310.
- arginine [cytosol] + histidine [extracellular] <-> arginine [extracellular] + histidine [cytosol]. HMR_5583, encoded by SLC7A6 or SLC7A5. PMID 14770309, 14770310.
- arginine [cytosol] + citrulline [extracellular] <-> arginine [extracellular] + citrulline [cytosol]. HMR_5584, encoded by SLC7A6 or SLC7A5. PMID 14770309, 14770310.
- arginine [extracellular] + glycine [cytosol] -> arginine [cytosol] + glycine [extracellular]. HMR_5923, encoded by SLC7A6 and SLC7A9 and SLC3A1. PMID 14770309, 14770310.
- arginine [cytosol] + glycine [extracellular] + Na+ [extracellular] -> arginine [extracellular] + glycine [cytosol] + Na+ [cytosol]. HMR_5828, encoded by SLC7A6. PMID 14770309, 14770310.
- arginine [extracellular] + glutamine [cytosol] -> arginine [cytosol] + glutamine [extracellular]. HMR_5925, encoded by SLC7A6 and SLC7A9 and SLC3A1. PMID 14770309, 14770310.
- arginine [cytosol] + glutamine [extracellular] + Na+ [extracellular] -> arginine [extracellular] + glutamine [cytosol] + Na+ [cytosol]. HMR_5838, encoded by SLC7A6. PMID 14770309, 14770310.
- arginine [extracellular] + serine [cytosol] -> arginine [cytosol] + serine [extracellular]. HMR_5926, encoded by SLC7A6 and SLC7A9 and SLC3A1. PMID 14770309, 14770310.
- arginine [cytosol] + Na+ [extracellular] + serine [extracellular] -> arginine [extracellular] + Na+ [cytosol] + serine [cytosol]. HMR_5843, encoded by SLC7A6. PMID 14770309, 14770310.
- arginine [extracellular] + methionine [cytosol] -> arginine [cytosol] + methionine [extracellular]. HMR_5927, encoded by SLC7A6 and SLC7A9 and SLC3A1. PMID 14770309, 14770310.
- arginine [cytosol] + methionine [extracellular] + Na+ [extracellular] -> arginine [extracellular] + methionine [cytosol] + Na+ [cytosol]. HMR_5848, encoded by SLC7A6. PMID 14770309, 14770310.
- arginine [extracellular] + tryptophan [cytosol] -> arginine [cytosol] + tryptophan [extracellular]. HMR_5928, encoded by SLC7A6 and SLC7A9 and SLC3A1. PMID 14770309, 14770310.
- arginine [cytosol] + Na+ [extracellular] + tryptophan [extracellular] -> arginine [extracellular] + Na+ [cytosol] + tryptophan [cytosol]. HMR_5853, encoded by SLC7A6. PMID 14770309, 14770310.
- arginine [extracellular] + phenylalanine [cytosol] -> arginine [cytosol] + phenylalanine [extracellular]. HMR_5929, encoded by SLC7A6 and SLC7A9 and SLC3A1. PMID 14770309, 14770310.
- arginine [cytosol] + Na+ [extracellular] + phenylalanine [extracellular] -> arginine [extracellular] + Na+ [cytosol] + phenylalanine [cytosol]. HMR_5858, encoded by SLC7A6. PMID 14770309, 14770310.
- arginine [extracellular] + tyrosine [cytosol] -> arginine [cytosol] + tyrosine [extracellular]. HMR_5930, encoded by SLC7A6 and SLC7A9 and SLC3A1. PMID 14770309, 14770310.
- arginine [cytosol] + Na+ [extracellular] + tyrosine [extracellular] -> arginine [extracellular] + Na+ [cytosol] + tyrosine [cytosol]. HMR_5863, encoded by SLC7A6. PMID 14770309, 14770310.
- arginine [extracellular] + cysteine [cytosol] -> arginine [cytosol] + cysteine [extracellular]. HMR_5931, encoded by SLC7A6 and SLC7A9 and SLC3A1. PMID 14770309, 14770310.
- arginine [cytosol] + cysteine [extracellular] + Na+ [extracellular] -> arginine [extracellular] + cysteine [cytosol] + Na+ [cytosol]. HMR_5868, encoded by SLC7A6. PMID 14770309, 14770310.
- arginine [extracellular] + leucine [cytosol] -> arginine [cytosol] + leucine [extracellular]. HMR_5932, encoded by SLC7A6 and SLC7A9 and SLC3A1. PMID 14770309, 14770310.
- arginine [cytosol] + leucine [extracellular] + Na+ [extracellular] -> arginine [extracellular] + leucine [cytosol] + Na+ [cytosol]. HMR_5873, encoded by SLC7A6 or SLC7A7 or SLC3A2. PMID 14770309, 14770310.
- arginine [extracellular] + proline [cytosol] -> arginine [cytosol] + proline [extracellular]. HMR_5933, encoded by SLC7A6 and SLC7A9 and SLC3A1. PMID 14770309, 14770310.
- arginine [cytosol] + Na+ [extracellular] + proline [extracellular] -> arginine [extracellular] + Na+ [cytosol] + proline [cytosol]. HMR_5878, encoded by SLC7A6. PMID 14770309, 14770310.
- arginine [extracellular] + asparagine [cytosol] -> arginine [cytosol] + asparagine [extracellular]. HMR_5934, encoded by SLC7A6 and SLC7A9 and SLC3A1. PMID 14770309, 14770310.
- arginine [cytosol] + asparagine [extracellular] + Na+ [extracellular] -> arginine [extracellular] + asparagine [cytosol] + Na+ [cytosol]. HMR_5883, encoded by SLC7A6. PMID 14770309, 14770310.
- arginine [extracellular] + valine [cytosol] -> arginine [cytosol] + valine [extracellular]. HMR_5935, encoded by SLC7A6 and SLC7A9 and SLC3A1. PMID 14770309, 14770310.
- arginine [cytosol] + Na+ [extracellular] + valine [extracellular] -> arginine [extracellular] + Na+ [cytosol] + valine [cytosol]. HMR_5888, encoded by SLC7A6. PMID 14770309, 14770310.
- arginine [extracellular] + threonine [cytosol] -> arginine [cytosol] + threonine [extracellular]. HMR_5936, encoded by SLC7A6 and SLC7A9 and SLC3A1. PMID 14770309, 14770310.
- arginine [cytosol] + Na+ [extracellular] + threonine [extracellular] -> arginine [extracellular] + Na+ [cytosol] + threonine [cytosol]. HMR_5893, encoded by SLC7A6. PMID 14770309, 14770310.
- arginine [extracellular] + homoserine [cytosol] -> arginine [cytosol] + homoserine [extracellular]. HMR_5937, encoded by SLC7A6 and SLC7A9 and SLC3A1. PMID 14770309, 14770310.
- arginine [cytosol] + homoserine [extracellular] + Na+ [extracellular] -> arginine [extracellular] + homoserine [cytosol] + Na+ [cytosol]. HMR_5898, encoded by SLC7A6. PMID 14770309, 14770310.
- arginine [extracellular] + isoleucine [cytosol] -> arginine [cytosol] + isoleucine [extracellular]. HMR_5938, encoded by SLC7A6 and SLC7A9 and SLC3A1. PMID 14770309, 14770310.
- arginine [cytosol] + isoleucine [extracellular] + Na+ [extracellular] -> arginine [extracellular] + isoleucine [cytosol] + Na+ [cytosol]. HMR_5903, encoded by SLC7A6. PMID 14770309, 14770310.
- arginine [extracellular] + chloride [extracellular] + 2 Na+ [extracellular] -> arginine [cytosol] + chloride [cytosol] + 2 Na+ [cytosol]. HMR_9592, encoded by SLC6A9.
- arginine [cytosol] + ornithine [mitochondria] + H+ [inner mitochondria] -> arginine [mitochondria] + H+ [mitochondria] + ornithine [cytosol]. HMR_6308, encoded by SLC25A15. PMID 14598172.
- arginine [mitochondria] + ornithine [cytosol] + H+ [inner mitochondria] -> arginine [cytosol] + H+ [mitochondria] + ornithine [mitochondria]. HMR_6307, encoded by SLC25A15. PMID 14598172.
- arginine [cytosol] + H+ [inner mitochondria] -> arginine [mitochondria] + H+ [mitochondria]. HMR_6323, encoded by SLC25A15. PMID 14598172, 18406340.
- arginine [mitochondria] + H+ [cytosol] -> arginine [cytosol] + H+ [mitochondria]. HMR_6324, encoded by SLC25A15. PMID 14598172, 8132483.
- arginine [cytosol] + H+ [mitochondria] <-> arginine [mitochondria] + H+ [cytosol]. Arginine Mitochondrial Transport via Ornithine Carrier (EC 4.3.2.1), encoded by SLC25A15. PMID 14598172.
- arginine [cytosol] + glutamine [extracellular] + H+ [extracellular] -> arginine [extracellular] + glutamine [cytosol] + H+ [cytosol]. Transport of Glutamine by Y+Lat1 Or Y+Lat2 with Symporter of H, encoded by (SLC7A6 and SLC3A2) or (SLC7A7 and SLC3A2). PMID 11546643, 18195088.
- arginine [extracellular] + chloride [extracellular] + Na+ [extracellular] -> arginine [cytosol] + chloride [cytosol] + Na+ [cytosol]. Arginine Transport by B0At3, encoded by SLC6A18 and CLTRN.
- arginine [cytosol] + histidine [extracellular] + Na+ [extracellular] -> arginine [extracellular] + histidine [cytosol] + Na+ [cytosol]. Transport of L-Histidine by Y+Lat1 Or Y+Lat2 Transporters, encoded by (SLC7A6 and SLC3A2) or (SLC7A7 and SLC3A2). PMID 11546643, 18195088.
- arginine [extracellular] + putrescine [cytosol] -> arginine [cytosol] + putrescine [extracellular]. Putrescine Export via Putrescine/Arginine Exchanger (EC 3.6.3.44), encoded by SLC7A7 and SLC3A2.
- arginine [cytosol] + H+ [extracellular] + histidine [extracellular] -> arginine [extracellular] + H+ [cytosol] + histidine [cytosol]. Transport of Histidine by Y+Lat1 Or Y+Lat2 with Symporter of H, encoded by (SLC7A6 and SLC3A2) or (SLC7A7 and SLC3A2). PMID 11546643, 18195088.
- arginine [extracellular] + N1-acetylspermidine [cytosol] -> arginine [cytosol] + N1-acetylspermidine [extracellular]. Transport by Y+Lat-2 into Extracellular Space, encoded by SLC7A6 and SLC3A2. PMID 18660501.
- arginine [cytosol] + H+ [extracellular] + leucine [extracellular] -> arginine [extracellular] + H+ [cytosol] + leucine [cytosol]. Transport of Leucine by Y+Lat1 Or Y+Lat2 with Symporter of H, encoded by (SLC7A6 and SLC3A2) or (SLC7A7 and SLC3A2). PMID 11546643, 18195088.
- leucine [cytosol] <-> leucine [extracellular]. HMR_5085, encoded by (SLC7A8 and SLC3A2) or SLC7A2 or SLC7A3 or SLC7A7 or SLC36A1 or SLC7A5 or SLC43A1 or SLC43A2 or SLC7A1. PMID 12930836, 16288981, 911815, 10049700, 10574970, 11389679, 11557028, 11564694, 12824232, 14574404.
- leucine [extracellular] + Na+ [extracellular] -> leucine [cytosol] + Na+ [cytosol]. HMR_5315, encoded by SLC7A2 or SLC7A3 or SLC38A1 or SLC6A19 or SLC6A15 or SLC38A2 or SLC38A4 or SLC7A1 or SLC3A2. PMID 12930836, 17322374.
- glycine [cytosol] + leucine [extracellular] <-> glycine [extracellular] + leucine [cytosol]. HMR_5466, encoded by SLC7A5. PMID 14770309, 14770310.
- glycine [extracellular] -> glycine [cytosol]. HMR_5076, encoded by (SLC7A8 and SLC3A2) or SLC7A2 or SLC7A3 or SLC7A7 or SLC6A18 or SLC36A1 or SLC7A5 or SLC43A1 or SLC43A2 or SLC7A1. PMID 12930836, 16288981, 911815, 10049700, 10574970, 11389679, 11557028, 11564694, 12824232, 14574404.
- glutamine [cytosol] + glycine [extracellular] <-> glutamine [extracellular] + glycine [cytosol]. HMR_5459, encoded by SLC7A5. PMID 14770309, 14770310.
- glutamine [cytosol] <-> glutamine [extracellular]. HMR_5078, encoded by (SLC7A8 and SLC3A2) or SLC7A2 or SLC7A3 or SLC7A7 or SLC36A1 or SLC7A5 or SLC43A1 or SLC43A2 or SLC7A1. PMID 12930836, 16288981, 911815, 10049700, 10574970, 11389679, 11557028, 11564694, 12824232, 14574404.
- glutamine [extracellular] + Na+ [extracellular] -> glutamine [cytosol] + Na+ [cytosol]. HMR_5308, encoded by SLC1A5 or SLC38A1 or SLC6A19 or SLC6A15 or SLC38A2 or SLC38A4. PMID 12845534, 10823827, 11452978, 15632147.
- glutamine [cytosol] + serine [extracellular] <-> glutamine [extracellular] + serine [cytosol]. HMR_5487, encoded by SLC7A5 or SLC3A2. PMID 14770309, 14770310.
- glutamine [extracellular] + H+ [cytosol] + 2 Na+ [extracellular] -> glutamine [cytosol] + H+ [extracellular] + 2 Na+ [cytosol]. HMR_5310, encoded by SLC38A3 or ENSLAFG00000030834.
- glutamine [cytosol] + methionine [extracellular] <-> glutamine [extracellular] + methionine [cytosol]. HMR_5488, encoded by SLC7A5. PMID 14770309, 14770310.
- glutamine [cytosol] + tryptophan [extracellular] <-> glutamine [extracellular] + tryptophan [cytosol]. HMR_5489, encoded by SLC7A5. PMID 14770309, 14770310.
- glutamine [cytosol] + phenylalanine [extracellular] <-> glutamine [extracellular] + phenylalanine [cytosol]. HMR_5490, encoded by SLC7A5. PMID 14770309, 14770310.
- glutamine [cytosol] + tyrosine [extracellular] <-> glutamine [extracellular] + tyrosine [cytosol]. HMR_5491, encoded by SLC7A5. PMID 14770309, 14770310.
- cysteine [cytosol] + glutamine [extracellular] <-> cysteine [extracellular] + glutamine [cytosol]. HMR_5492, encoded by (SLC7A5 and SLC3A2) or SLC3A2. PMID 14770309, 14770310.
- cysteine [extracellular] -> cysteine [cytosol]. HMR_5084, encoded by (SLC7A8 and SLC3A2) or SLC7A2 or SLC7A3 or SLC7A7 or SLC36A1 or SLC7A5 or SLC43A1 or SLC43A2 or SLC7A1. PMID 12930836, 16288981, 911815, 10049700, 10574970, 11389679, 11557028, 11564694, 12824232, 14574404.
- cysteine [cytosol] + glycine [extracellular] <-> cysteine [extracellular] + glycine [cytosol]. HMR_5465, encoded by (SLC7A8 and SLC3A2) or SLC7A5. PMID 14770309, 14770310.
- cysteine [cytosol] + serine [extracellular] <-> cysteine [extracellular] + serine [cytosol]. HMR_5504, encoded by SLC7A5. PMID 14770309, 14770310.
- cysteine [cytosol] + methionine [extracellular] <-> cysteine [extracellular] + methionine [cytosol]. HMR_5515, encoded by SLC7A5. PMID 14770309, 14770310.
- cysteine [cytosol] + tryptophan [extracellular] <-> cysteine [extracellular] + tryptophan [cytosol]. HMR_5525, encoded by SLC7A5. PMID 14770309, 14770310.
- cysteine [cytosol] + phenylalanine [extracellular] <-> cysteine [extracellular] + phenylalanine [cytosol]. HMR_5534, encoded by SLC7A5 or ABCA1. PMID 14770309, 14770310.
- cysteine [cytosol] + tyrosine [extracellular] <-> cysteine [extracellular] + tyrosine [cytosol]. HMR_5542, encoded by SLC7A5. PMID 14770309, 14770310.
- cysteine [extracellular] + leucine [cytosol] -> cysteine [cytosol] + leucine [extracellular]. HMR_5550, encoded by SLC7A9 and SLC3A1. PMID 14770309, 14770310.
- cysteine [cytosol] + proline [extracellular] <-> cysteine [extracellular] + proline [cytosol]. HMR_5551, encoded by SLC7A5. PMID 14770309, 14770310.
- asparagine [cytosol] + cysteine [extracellular] <-> asparagine [extracellular] + cysteine [cytosol]. HMR_5552, encoded by SLC7A5. PMID 14770309, 14770310.
- asparagine [extracellular] -> asparagine [cytosol]. HMR_5088, encoded by (SLC7A8 and SLC3A2) or SLC7A2 or SLC7A3 or SLC7A7 or SLC36A1 or SLC7A5 or SLC43A1 or SLC43A2 or SLC7A1. PMID 12930836, 16288981, 911815, 10049700, 10574970, 11389679, 11557028, 11564694, 12824232, 14574404.
- asparagine [cytosol] + glycine [extracellular] <-> asparagine [extracellular] + glycine [cytosol]. HMR_5468, encoded by SLC7A5. PMID 14770309, 14770310.
- asparagine [extracellular] + Na+ [extracellular] -> asparagine [cytosol] + Na+ [cytosol]. HMR_5311, encoded by SLC38A1 or SLC6A15 or SLC38A2 or SLC38A4. PMID 12845534, 10823827, 11452978, 15632147.
- asparagine [cytosol] + glutamine [extracellular] <-> asparagine [extracellular] + glutamine [cytosol]. HMR_5495, encoded by SLC7A5. PMID 14770309, 14770310.
- asparagine [extracellular] + H+ [cytosol] + 2 Na+ [extracellular] -> asparagine [cytosol] + H+ [extracellular] + 2 Na+ [cytosol]. HMR_5313, encoded by SLC38A3 or ENSLAFG00000030834.
- asparagine [cytosol] + serine [extracellular] <-> asparagine [extracellular] + serine [cytosol]. HMR_5507, encoded by SLC7A5. PMID 14770309, 14770310.
- asparagine [cytosol] + methionine [extracellular] <-> asparagine [extracellular] + methionine [cytosol]. HMR_5518, encoded by SLC7A5. PMID 14770309, 14770310.
- asparagine [cytosol] + tryptophan [extracellular] <-> asparagine [extracellular] + tryptophan [cytosol]. HMR_5528, encoded by SLC7A5 or ABCA1. PMID 14770309, 14770310.
- asparagine [cytosol] + phenylalanine [extracellular] <-> asparagine [extracellular] + phenylalanine [cytosol]. HMR_5537, encoded by SLC7A5 or ABCA1. PMID 14770309, 14770310.
- asparagine [cytosol] + tyrosine [extracellular] <-> asparagine [extracellular] + tyrosine [cytosol]. HMR_5545, encoded by SLC7A5. PMID 14770309, 14770310.
- asparagine [cytosol] + leucine [extracellular] <-> asparagine [extracellular] + leucine [cytosol]. HMR_5558, encoded by SLC7A5. PMID 14770309, 14770310.
- asparagine [cytosol] + proline [extracellular] <-> asparagine [extracellular] + proline [cytosol]. HMR_5563, encoded by SLC7A5. PMID 14770309, 14770310.
- asparagine [cytosol] + valine [extracellular] <-> asparagine [extracellular] + valine [cytosol]. HMR_5568, encoded by SLC7A5. PMID 14770309, 14770310.
- asparagine [cytosol] + threonine [extracellular] <-> asparagine [extracellular] + threonine [cytosol]. HMR_5569, encoded by SLC7A5. PMID 14770309, 14770310.
- asparagine [cytosol] + homoserine [extracellular] <-> asparagine [extracellular] + homoserine [cytosol]. HMR_5570, encoded by SLC7A5. PMID 14770309, 14770310.
- asparagine [cytosol] + isoleucine [extracellular] <-> asparagine [extracellular] + isoleucine [cytosol]. HMR_5571, encoded by SLC7A5. PMID 14770309, 14770310.
- asparagine [extracellular] + glycine [cytosol] + Na+ [extracellular] -> asparagine [cytosol] + glycine [extracellular] + Na+ [cytosol]. HMR_5752, encoded by SLC7A6. PMID 14770309, 14770310.
- asparagine [cytosol] + glycine [extracellular] + Na+ [extracellular] -> asparagine [extracellular] + glycine [cytosol] + Na+ [cytosol]. HMR_5597, encoded by SLC7A6 or SLC7A5. PMID 14770309, 14770310.
- asparagine [extracellular] + glutamine [cytosol] + Na+ [extracellular] -> asparagine [cytosol] + glutamine [extracellular] + Na+ [cytosol]. HMR_5754, encoded by SLC1A5 or SLC7A6. PMID 14770309, 14770310.
- asparagine [cytosol] + glutamine [extracellular] + Na+ [extracellular] -> asparagine [extracellular] + glutamine [cytosol] + Na+ [cytosol]. HMR_5627, encoded by SLC1A5 or SLC7A6. PMID 14770309, 14770310.
- asparagine [extracellular] + Na+ [extracellular] + serine [cytosol] -> asparagine [cytosol] + Na+ [cytosol] + serine [extracellular]. HMR_5755, encoded by SLC1A5 or SLC7A6. PMID 14770309, 14770310.
- asparagine [cytosol] + Na+ [extracellular] + serine [extracellular] -> asparagine [extracellular] + Na+ [cytosol] + serine [cytosol]. HMR_5642, encoded by SLC1A5 or SLC7A6. PMID 14770309, 14770310.
- asparagine [extracellular] + methionine [cytosol] + Na+ [extracellular] -> asparagine [cytosol] + methionine [extracellular] + Na+ [cytosol]. HMR_5756, encoded by SLC7A6. PMID 14770309, 14770310.
- asparagine [cytosol] + methionine [extracellular] + Na+ [extracellular] -> asparagine [extracellular] + methionine [cytosol] + Na+ [cytosol]. HMR_5657, encoded by SLC7A6 or SLC7A5. PMID 14770309, 14770310.
- asparagine [extracellular] + Na+ [extracellular] + tryptophan [cytosol] -> asparagine [cytosol] + Na+ [cytosol] + tryptophan [extracellular]. HMR_5757, encoded by SLC7A6. PMID 14770309, 14770310.
- asparagine [cytosol] + Na+ [extracellular] + tryptophan [extracellular] -> asparagine [extracellular] + Na+ [cytosol] + tryptophan [cytosol]. HMR_5672, encoded by SLC7A6 or SLC7A5. PMID 14770309, 14770310.
- asparagine [extracellular] + Na+ [extracellular] + phenylalanine [cytosol] -> asparagine [cytosol] + Na+ [cytosol] + phenylalanine [extracellular]. HMR_5758, encoded by SLC7A6. PMID 14770309, 14770310.
- asparagine [cytosol] + Na+ [extracellular] + phenylalanine [extracellular] -> asparagine [extracellular] + Na+ [cytosol] + phenylalanine [cytosol]. HMR_5687, encoded by SLC7A6. PMID 14770309, 14770310.
- asparagine [extracellular] + Na+ [extracellular] + tyrosine [cytosol] -> asparagine [cytosol] + Na+ [cytosol] + tyrosine [extracellular]. HMR_5759, encoded by SLC7A6. PMID 14770309, 14770310.
- asparagine [cytosol] + Na+ [extracellular] + tyrosine [extracellular] -> asparagine [extracellular] + Na+ [cytosol] + tyrosine [cytosol]. HMR_5702, encoded by SLC7A6. PMID 14770309, 14770310.
- asparagine [extracellular] + cysteine [cytosol] + Na+ [extracellular] -> asparagine [cytosol] + cysteine [extracellular] + Na+ [cytosol]. HMR_5760, encoded by SLC1A5 or SLC7A6. PMID 14770309, 14770310.
- asparagine [cytosol] + cysteine [extracellular] + Na+ [extracellular] -> asparagine [extracellular] + cysteine [cytosol] + Na+ [cytosol]. HMR_5717, encoded by SLC1A5 or SLC7A6 or SLC1A4. PMID 14770309, 14770310.
- asparagine [extracellular] + leucine [cytosol] + Na+ [extracellular] -> asparagine [cytosol] + leucine [extracellular] + Na+ [cytosol]. HMR_5761, encoded by SLC7A6. PMID 14770309, 14770310.
- asparagine [cytosol] + leucine [extracellular] + Na+ [extracellular] -> asparagine [extracellular] + leucine [cytosol] + Na+ [cytosol]. HMR_5732, encoded by SLC7A6. PMID 14770309, 14770310.
- asparagine [extracellular] + Na+ [extracellular] + proline [cytosol] -> asparagine [cytosol] + Na+ [cytosol] + proline [extracellular]. HMR_5762, encoded by SLC7A6. PMID 14770309, 14770310.
- asparagine [cytosol] + Na+ [extracellular] + proline [extracellular] -> asparagine [extracellular] + Na+ [cytosol] + proline [cytosol]. HMR_5747, encoded by SLC7A6. PMID 14770309, 14770310.
- asparagine [extracellular] + Na+ [extracellular] + valine [cytosol] -> asparagine [cytosol] + Na+ [cytosol] + valine [extracellular]. HMR_5763, encoded by SLC7A6. PMID 14770309, 14770310.
- asparagine [cytosol] + Na+ [extracellular] + valine [extracellular] -> asparagine [extracellular] + Na+ [cytosol] + valine [cytosol]. HMR_5778, encoded by SLC7A6. PMID 14770309, 14770310.
- asparagine [extracellular] + Na+ [extracellular] + threonine [cytosol] -> asparagine [cytosol] + Na+ [cytosol] + threonine [extracellular]. HMR_5764, encoded by SLC1A5 or SLC7A6. PMID 14770309, 14770310.
- asparagine [cytosol] + Na+ [extracellular] + threonine [extracellular] -> asparagine [extracellular] + Na+ [cytosol] + threonine [cytosol]. HMR_5793, encoded by SLC1A5 or SLC7A6. PMID 14770309, 14770310.
- asparagine [extracellular] + homoserine [cytosol] + Na+ [extracellular] -> asparagine [cytosol] + homoserine [extracellular] + Na+ [cytosol]. HMR_5765, encoded by SLC7A6. PMID 14770309, 14770310.
- asparagine [cytosol] + homoserine [extracellular] + Na+ [extracellular] -> asparagine [extracellular] + homoserine [cytosol] + Na+ [cytosol]. HMR_5808, encoded by SLC7A6. PMID 14770309, 14770310.
- asparagine [extracellular] + isoleucine [cytosol] + Na+ [extracellular] -> asparagine [cytosol] + isoleucine [extracellular] + Na+ [cytosol]. HMR_5766, encoded by SLC7A6. PMID 14770309, 14770310.
- asparagine [cytosol] + isoleucine [extracellular] + Na+ [extracellular] -> asparagine [extracellular] + isoleucine [cytosol] + Na+ [cytosol]. HMR_5823, encoded by SLC7A6. PMID 14770309, 14770310.
- asparagine [extracellular] + lysine [cytosol] + Na+ [extracellular] -> asparagine [cytosol] + lysine [extracellular] + Na+ [cytosol]. HMR_5882, encoded by SLC7A6. PMID 14770309, 14770310.
- asparagine [cytosol] + lysine [extracellular] -> asparagine [extracellular] + lysine [cytosol]. HMR_5918, encoded by SLC7A6 and SLC7A9 and SLC3A1. PMID 14770309, 14770310.
- asparagine [extracellular] + Na+ [extracellular] + ornithine [cytosol] -> asparagine [cytosol] + Na+ [cytosol] + ornithine [extracellular]. HMR_5884, encoded by SLC7A6. PMID 14770309, 14770310.
- asparagine [cytosol] + ornithine [extracellular] -> asparagine [extracellular] + ornithine [cytosol]. HMR_5950, encoded by SLC7A6 and SLC7A9 and SLC3A1. PMID 14770309, 14770310.
- asparagine [extracellular] + histidine [cytosol] + Na+ [extracellular] -> asparagine [cytosol] + histidine [extracellular] + Na+ [cytosol]. HMR_5885, encoded by SLC7A6. PMID 14770309, 14770310.
- asparagine [cytosol] + histidine [extracellular] -> asparagine [extracellular] + histidine [cytosol]. HMR_5966, encoded by SLC7A6 and SLC7A9 and SLC3A1. PMID 14770309, 14770310.
- asparagine [extracellular] + citrulline [cytosol] + Na+ [extracellular] -> asparagine [cytosol] + citrulline [extracellular] + Na+ [cytosol]. HMR_5886, encoded by SLC7A6. PMID 14770309, 14770310.
- asparagine [cytosol] + citrulline [extracellular] -> asparagine [extracellular] + citrulline [cytosol]. HMR_5982, encoded by SLC7A6 and SLC7A9 and SLC3A1. PMID 14770309, 14770310.
- asparagine [extracellular] + H+ [cytosol] + Na+ [extracellular] -> asparagine [cytosol] + H+ [extracellular] + Na+ [cytosol]. HMR_6382, encoded by SLC38A1 or SLC38A2 or SLC38A4 or ENSLAFG00000030834. PMID 12845534.
- asparagine [cytosol] -> asparagine [mitochondria]. HMR_5096, no gene assigned. PMID 11452978.
- asparagine [extracellular] + chloride [extracellular] + Na+ [extracellular] -> asparagine [cytosol] + chloride [cytosol] + Na+ [cytosol]. Asparagine Transport by B0At3, encoded by SLC6A18 and CLTRN.
- citrulline [cytosol] <-> citrulline [extracellular]. HMR_4849, encoded by SLC7A2. PMID 14770310, 11004451, 15465786, 16082501, 17466261, 7718542, 10049700, 10072483, 10391915, 10574970, 11311135, 11389679, 11557028, 11564694, 11742812, 11827462, 12117417, 12824232, 14574404, 7690540, 9751058, 9759917, 12883891, 16288981, 1904693, 4424190, 6432599, 9868191.

Subsystem: Transport reactions